Organism: Rhizobium azibense. Proteins placed by automatic annotation (unreviewed entries).

Sub-pathway: 3,4-dihydroxybenzoate from 3-dehydroquinate
Step 2 of 2: 3-dehydroshikimate dehydratase (EC 4.2.1.118). Genes: EV130_101549 (A0A4R3R9E3)
  3-dehydroshikimate = 3,4-dihydroxybenzoate + H2O [RHEA:24848]

Pathway: 3,4-dihydroxybenzoate biosynthesis (aromatic compound metabolism) in Rhizobium azibense.
